One subsystem of EMBL GEMs Kibdelosporangium phytohabitans KLBMP1111, a genome-scale metabolic model of Kibdelosporangium phytohabitans KLBMP1111: 22 reactions and 24 genes.
The model file names no subsystems; reactions are grouped by the subsystem or pathway that their identifiers have in BiGG, VMH, KEGG or MetaCyc, so a group may be only a fragment of its pathway.

reaction | equation | compartment | EC | gene rule | PMID
Adenylosuccinate synthase | L-Aspartate + GTP + IMP -> N6-(1,2-Dicarboxyethyl)-AMP + GDP + 2 H+ + Phosphate | cytosol | 6.3.4.4 | WP_054296128.1 | -
Adenylsuccinate lyase | N6-(1,2-Dicarboxyethyl)-AMP <-> AMP + Fumarate | cytosol | 4.3.2.2 | WP_054296106.1 | -
Adenylosuccinate lyase | (S)-2-[5-Amino-1-(5-phospho-D-ribosyl)imidazole-4-carboxamido]succinate <-> 5-Amino-1-(5-Phospho-D-ribosyl)imidazole-4-carboxamide + Fumarate | cytosol | 4.3.2.2 | WP_054296106.1 | -
Phosphoribosylaminoimidazolecarboxamide formyltransferase | 10-Formyltetrahydrofolate + 5-Amino-1-(5-Phospho-D-ribosyl)imidazole-4-carboxamide <-> 5-Formamido-1-(5-phospho-D-ribosyl)imidazole-4-carboxamide + 5,6,7,8-Tetrahydrofolate | cytosol | 2.1.2.3 | WP_054295657.1 | -
IMP cyclohydrolase | H2O + IMP <-> 5-Formamido-1-(5-phospho-D-ribosyl)imidazole-4-carboxamide | cytosol | 3.5.4.10 | WP_054295657.1 | -
Phosphoribosylglycinamide formyltransferase | 10-Formyltetrahydrofolate + N1-(5-Phospho-D-ribosyl)glycinamide <-> N2-Formyl-N1-(5-phospho-D-ribosyl)glycinamide + H+ + 5,6,7,8-Tetrahydrofolate | cytosol | 2.1.2.2 | WP_054295658.1 | -
Phosphoribosylformylglycinamidine synthase | ATP + N2-Formyl-N1-(5-phospho-D-ribosyl)glycinamide + L-Glutamine + H2O -> ADP + 2-(Formamido)-N1-(5-phospho-D-ribosyl)acetamidine + L-Glutamate + H+ + Phosphate | cytosol | 6.3.5.3 | WP_054296091.1 and WP_054296092.1 | -
Phosphoribosylaminoimidazole synthase | ATP + 2-(Formamido)-N1-(5-phospho-D-ribosyl)acetamidine -> ADP + 5-amino-1-(5-phospho-D-ribosyl)imidazole + 2 H+ + Phosphate | cytosol | 6.3.3.1 | WP_054292850.1 or WP_054297537.1 | -
Aspartate carbamoyltransferase | L-Aspartate + Carbamoyl phosphate -> N-Carbamoyl-L-aspartate + H+ + Phosphate | cytosol | 2.1.3.2 | WP_054293578.1 | -
Dihydroorotase | (S)-Dihydroorotate + H2O <-> N-Carbamoyl-L-aspartate + H+ | cytosol | 3.5.2.3 | WP_054291722.1 or WP_054293577.1 or WP_063810193.1 or WP_083472089.1 | -
CTP synthase (glutamine) | ATP + L-Glutamine + H2O + UTP -> ADP + CTP + L-Glutamate + 2 H+ + Phosphate | cytosol | 6.3.4.2 | WP_054296669.1 | -
Dihydoorotic acid dehydrogenase (quinone8) | (S)-Dihydroorotate + Ubiquinone-8 -> Orotate + Ubiquinol-8 | cytosol | - | WP_083472863.1 | -
Orotate phosphoribosyltransferase | Orotidine 5'-phosphate + Diphosphate <-> Orotate + 5-Phospho-alpha-D-ribose 1-diphosphate | cytosol | 2.4.2.10 | WP_054296158.1 | -
Glutamine phosphoribosyldiphosphate amidotransferase | L-Glutamine + H2O + 5-Phospho-alpha-D-ribose 1-diphosphate -> L-Glutamate + Diphosphate + 5-Phospho-beta-D-ribosylamine | cytosol | 2.4.2.14 | WP_054296079.1 or WP_083472324.1 | -
Phosphoribosylglycinamide synthase | ATP + Glycine + 5-Phospho-beta-D-ribosylamine <-> ADP + N1-(5-Phospho-D-ribosyl)glycinamide + H+ + Phosphate | cytosol | 6.3.4.13 | WP_054296120.1 | -
Dihydroorotic acid (menaquinone-8) | (S)-Dihydroorotate + Menaquinone 8 -> Menaquinol 8 + Orotate | cytosol | - | WP_083472863.1 | -
Dihydoorotic acid dehydrogenase  irreversible | (S)-Dihydroorotate + O2 -> Hydrogen peroxide + Orotate | cytosol | 1.3.99.11 | WP_083472863.1 | -
IMP dehydrogenase | H2O + IMP + NAD+ -> H+ + NADH + Xanthosine 5'-phosphate | cytosol | 1.1.1.205 | WP_054297139.1 | -
GMP synthase | ATP + Ammonium + Xanthosine 5'-phosphate -> AMP + GMP + 2 H+ + Diphosphate | cytosol | 6.3.5.2 | WP_054288849.1 | -
GMP synthase | ATP + L-Glutamine + H2O + Xanthosine 5'-phosphate -> AMP + L-Glutamate + GMP + 2 H+ + Diphosphate | cytosol | 6.3.5.2 | WP_054288849.1 or WP_054295679.1 | -
Orotidine-5'-phosphate decarboxylase | H+ + Orotidine 5'-phosphate -> CO2 + UMP | cytosol | 4.1.1.23 | WP_054293573.1 | -
Phosphoribosylaminoimidazolesuccinocarboxamide synthase | 5-amino-1-(5-phospho-D-ribosyl)imidazole-4-carboxylate + L-Aspartate + ATP -> (S)-2-[5-Amino-1-(5-phospho-D-ribosyl)imidazole-4-carboxamido]succinate + ADP + H+ + Phosphate | cytosol | 6.3.2.6 | WP_054296098.1 | -

Genes: WP_054296106.1, WP_054296128.1, WP_054295657.1, WP_054293578.1, WP_054296669.1, WP_083472863.1, WP_054291722.1, WP_054293577.1, WP_063810193.1, WP_083472089.1, WP_054295658.1, WP_054296079.1, WP_083472324.1, WP_054288849.1, WP_054295679.1, WP_054297139.1, WP_054293573.1, WP_054296158.1, WP_054296120.1, WP_054292850.1, WP_054297537.1, WP_054296098.1, WP_054296091.1, WP_054296092.1

Subsystem: Purine and Pyrimidine Biosynthesis